# Ascorbate and aldarate metabolism - Tuanshanicoccus yangjingiae
KEGG pathway tya00053
Organism: Tuanshanicoccus yangjingiae (Prokaryotes > Bacteria > Bacilli > Tuanshanicoccus)
Projected from a reference pathway through KEGG orthologs, so not all of it need apply to this organism.
Only part of this genome's gene assignments is listed here.
Class: Metabolism > Carbohydrate metabolism

## Reactions
* beta-D-Glucuronoside => D-Glucuronate. H2O + beta-D-Glucuronoside <=> D-Glucuronate + Alcohol (R01478, EC 3.2.1.31). Catalysed by beta-glucuronidase: uidA (JDW14_09025), uidA (JDW14_09505).
